A KEGG organism pathway
Organism: Bombus bifarius (two-form bumblebee) (Eukaryotes > Animals > Insects > Hymenoptera)
Genes are placed on KEGG's reference pathway by orthology. The organism may not use every step.

Reaction sequence 1
1. Pantothenate => D-4'-Phosphopantothenate. ATP + Pantothenate <=> ADP + D-4'-Phosphopantothenate (R03018, EC 2.7.1.33). Catalysed by type II pantothenate kinase: fbl (117205736).
2. D-4'-Phosphopantothenate => (R)-4'-Phosphopantothenoyl-L-cysteine. ATP + D-4'-Phosphopantothenate + L-Cysteine <=> AMP + Diphosphate + (R)-4'-Phosphopantothenoyl-L-cysteine (R04230, EC 6.3.2.51). Catalysed by phosphopantothenate---cysteine ligase (ATP): Ppcs (117207594).
3. (R)-4'-Phosphopantothenoyl-L-cysteine => Pantetheine 4'-phosphate. (R)-4'-Phosphopantothenoyl-L-cysteine <=> Pantetheine 4'-phosphate + CO2 (R03269, EC 4.1.1.36). Catalysed by phosphopantothenoylcysteine decarboxylase: Ppcdc (117207935).
4. Pantetheine 4'-phosphate <=> Dephospho-CoA. ATP + Pantetheine 4'-phosphate <=> Diphosphate + Dephospho-CoA (R03035, EC 2.7.7.3). Catalysed by phosphopantetheine adenylyltransferase / dephospho-CoA kinase: Ppat-Dpck (117209727).
5. Dephospho-CoA => CoA. ATP + Dephospho-CoA <=> ADP + CoA (R00130, EC 2.7.1.24). Catalysed by phosphopantetheine adenylyltransferase / dephospho-CoA kinase: Ppat-Dpck.

Reaction sequence 2
1. Uracil <=> 5,6-Dihydrouracil. 5,6-Dihydrouracil + NADP+ <=> Uracil + NADPH + H+ (R00978, EC 1.3.1.2). Catalysed by dihydropyrimidine dehydrogenase (NADP+): su(r) (117209555).
2. 5,6-Dihydrouracil => 3-Ureidopropionate. 5,6-Dihydrouracil + H2O <=> 3-Ureidopropionate (R02269, EC 3.5.2.2). Catalysed by dihydropyrimidinase: CRMP (117206808).
3. 3-Ureidopropionate => beta-Alanine. 3-Ureidopropionate + H2O <=> beta-Alanine + CO2 + Ammonia (R00905, EC 3.5.1.6). Catalysed by beta-ureidopropionase: pyd3 (117214243).
4. New starting compound: Thymine => (R)-5,6-Dihydrothymine. (R)-5,6-Dihydrothymine + NADP+ <=> Thymine + NADPH + H+ (R01415, EC 1.3.1.2). Catalysed by dihydropyrimidine dehydrogenase (NADP+): su(r).
5. (R)-5,6-Dihydrothymine => (R)-3-Ureidoisobutyrate. (R)-5,6-Dihydrothymine + H2O <=> (R)-3-Ureidoisobutyrate (R03055, EC 3.5.2.2). Catalysed by dihydropyrimidinase: CRMP.
6. (R)-3-Ureidoisobutyrate => (R)-3-Amino-2-methylpropanoate. (R)-3-Ureidoisobutyrate + H2O <=> (R)-3-Amino-2-methylpropanoate + CO2 + Ammonia (R04666, EC 3.5.1.6). Catalysed by beta-ureidopropionase: pyd3.

Further reactions
* L-Valine <=> 3-Methyl-2-oxobutanoic acid. L-Valine + 2-Oxoglutarate <=> 3-Methyl-2-oxobutanoic acid + L-Glutamate (R01214, EC 2.6.1.42). Catalysed by branched-chain amino acid aminotransferase: Bcat (117211883).
* L-Aspartate => beta-Alanine. L-Aspartate <=> beta-Alanine + CO2 (R00489, EC 4.1.1.11). Catalysed by sulfinoalanine decarboxylase / aspartate 1-decarboxylase: 117209929, 117214136, black (117214258).
* 3-Aminopropanal => beta-Alanine. 3-Aminopropanal + NAD+ + H2O <=> beta-Alanine + NADH + H+ (R00904, EC 1.2.1.3). Catalysed by aldehyde dehydrogenase (NAD+): 117209568, Aldh (117215818).
* CoA + Apo-[acyl-carrier protein] => Acyl-carrier protein + Adenosine 3',5'-bisphosphate. CoA + Apo-[acyl-carrier protein] <=> Adenosine 3',5'-bisphosphate + Acyl-carrier protein (R01625, EC 2.7.8.-). Catalysed by 4'-phosphopantetheinyl transferase: 117215521.
* Pantetheine => Pantetheine 4'-phosphate. ATP + Pantetheine <=> ADP + Pantetheine 4'-phosphate (R02971, EC 2.7.1.33). Catalysed by type II pantothenate kinase: fbl.
* N-((R)-Pantothenoyl)-L-cysteine => (R)-4'-Phosphopantothenoyl-L-cysteine. ATP + N-((R)-Pantothenoyl)-L-cysteine <=> ADP + (R)-4'-Phosphopantothenoyl-L-cysteine (R04391, EC 2.7.1.33). Catalysed by type II pantothenate kinase: fbl.

This pathway is Pantothenate and CoA biosynthesis - Bombus bifarius (two-form bumblebee).
KEGG pathway bbif00770
Class: Metabolism > Metabolism of cofactors and vitamins

Modules complete in this genome
* Pyrimidine degradation, uracil => beta-alanine, thymine => 3-aminoisobutanoate (M00046)
* Coenzyme A biosynthesis, pantothenate => CoA (M00120)
